# Glyoxylate and dicarboxylate metabolism - Parazoarcus communis
KEGG pathway acom00630
Organism: Parazoarcus communis (Prokaryotes > Bacteria > Betaproteobacteria > Parazoarcus)
Projected from a reference pathway through KEGG orthologs, so not all of it need apply to this organism.
Class: Metabolism > Carbohydrate metabolism

Glyoxylate cycle (module M00012, complete in this genome):
1. Acetyl-CoA + Oxaloacetate <=> Citrate. Citrate + CoA <=> Acetyl-CoA + H2O + Oxaloacetate (R00351, EC 2.3.3.1). Catalysed by citrate synthase: gltA (CEW83_01385).
2. Citrate <=> cis-Aconitate. Citrate <=> cis-Aconitate + H2O (R01325, EC 4.2.1.3). Catalysed by aconitate hydratase 2 / 2-methylisocitrate dehydratase: acnB (CEW83_07885); aconitate hydratase A / 2-methylisocitrate dehydratase: acnA (CEW83_07890).
3. cis-Aconitate <=> Isocitrate. Isocitrate <=> cis-Aconitate + H2O (R01900, EC 4.2.1.3). Catalysed by aconitate hydratase 2 / 2-methylisocitrate dehydratase: acnB; aconitate hydratase A / 2-methylisocitrate dehydratase: acnA.
4. Isocitrate => Glyoxylate. Isocitrate <=> Succinate + Glyoxylate (R00479, EC 4.1.3.1). Catalysed by isocitrate/methylisocitrate lyase: CEW83_09905.
5. Acetyl-CoA + Glyoxylate <=> (S)-Malate. (S)-Malate + CoA <=> Acetyl-CoA + H2O + Glyoxylate (R00472, EC 2.3.3.9). Catalysed by malate synthase: CEW83_00235, CEW83_01905.
6. (S)-Malate <=> Oxaloacetate. (S)-Malate + NAD+ <=> Oxaloacetate + NADH + H+ (R00342, EC 1.1.1.37). Catalysed by malate dehydrogenase: CEW83_01350.

Propanoyl-CoA metabolism, propanoyl-CoA => succinyl-CoA (module M00741, partly present):
1. Propanoyl-CoA => (S)-Methylmalonyl-CoA. ATP + Propanoyl-CoA + HCO3- <=> ADP + Orthophosphate + (S)-Methylmalonyl-CoA (R01859, EC 6.4.1.3). Catalysed by propionyl-CoA carboxylase alpha subunit: accC (CEW83_12810); propionyl-CoA carboxylase beta subunit: CEW83_12815.
2. (S)-Methylmalonyl-CoA => (R)-Methylmalonyl-CoA. Reaction R02765. No gene is listed for this step.
3. (R)-Methylmalonyl-CoA <=> Succinyl-CoA (R00833, EC 5.4.99.2). Catalysed by methylmalonyl-CoA mutase: CEW83_12825.

Further reactions:
- Acetyl-CoA => Acetoacetyl-CoA. 2 Acetyl-CoA <=> CoA + Acetoacetyl-CoA (R00238, EC 2.3.1.9). Catalysed by acetyl-CoA C-acetyltransferase: CEW83_07980, CEW83_12645, CEW83_16890.
- Acetoacetyl-CoA => (R)-3-Hydroxybutanoyl-CoA. (R)-3-Hydroxybutanoyl-CoA + NADP+ <=> Acetoacetyl-CoA + NADPH + H+ (R01977, EC 1.1.1.36). Catalysed by acetoacetyl-CoA reductase: CEW83_00275, CEW83_00280.
- (R)-3-Hydroxybutanoyl-CoA => Crotonoyl-CoA. (R)-3-Hydroxybutanoyl-CoA <=> Crotonoyl-CoA + H2O (R03027, EC 4.2.1.55). Catalysed by 3-hydroxybutyryl-CoA dehydratase: CEW83_10440.
- D-Ribulose 1,5-bisphosphate => 2-Phosphoglycolate + 3-Phospho-D-glycerate. D-Ribulose 1,5-bisphosphate + Oxygen <=> 3-Phospho-D-glycerate + 2-Phosphoglycolate (R03140, EC 4.1.1.39). Catalysed by ribulose-bisphosphate carboxylase large chain: rbcL (CEW83_20565); ribulose-bisphosphate carboxylase small chain: CEW83_20560.
- 2-Phosphoglycolate => Glycolate. 2-Phosphoglycolate + H2O <=> Glycolate + Orthophosphate (R01334, EC 3.1.3.18). Catalysed by phosphoglycolate phosphatase: CEW83_04085, CEW83_04580, CEW83_10710.
- Glycolate + Oxygen <=> Glyoxylate + Hydrogen peroxide (R00475, EC 1.1.3.15). Catalysed by glycolate dehydrogenase FAD-linked subunit: CEW83_10285; glycolate dehydrogenase FAD-binding subunit: CEW83_10280; glycolate dehydrogenase iron-sulfur subunit: CEW83_10275.
- Glycine => L-Serine. 5,10-Methylenetetrahydrofolate + Glycine + H2O <=> Tetrahydrofolate + L-Serine (R00945, EC 2.1.2.1). Catalysed by glycine hydroxymethyltransferase: glyA (CEW83_20785).
- Hydroxypyruvate => D-Glycerate. D-Glycerate + NAD+ <=> Hydroxypyruvate + NADH + H+ (R01388, EC 1.1.1.29). Catalysed by glycerate dehydrogenase: CEW83_02755, CEW83_05860.
- Glycine => Ammonia. Glycine + Tetrahydrofolate + NAD+ <=> 5,10-Methylenetetrahydrofolate + Ammonia + CO2 + NADH + H+ (R01221, EC 1.4.1.27). Catalysed by glycine cleavage system P protein (glycine dehydrogenase): gcvP (CEW83_05200); dihydrolipoyl dehydrogenase: lpdA (CEW83_01400), lpdA (CEW83_01820), lpdA (CEW83_07760); glycine cleavage system T protein (aminomethyltransferase): gcvT (CEW83_05190); glycine cleavage system H protein: gcvH (CEW83_05195).
- Formate <=> CO2. Formate + NAD+ <=> H+ + CO2 + NADH (R00519, EC 1.17.1.9). Catalysed by formate dehydrogenase major subunit: CEW83_02440, CEW83_08760, CEW83_13390; formate dehydrogenase iron-sulfur subunit: CEW83_13385; formate dehydrogenase subunit gamma: CEW83_13375; formate dehydrogenase beta subunit: CEW83_02435, CEW83_08765.
- Glycolate => Glyoxylate. Glycolate + Acceptor <=> Glyoxylate + Reduced acceptor (R00476, EC 1.1.99.14). Catalysed by glycolate dehydrogenase FAD-linked subunit: CEW83_10285; glycolate dehydrogenase FAD-binding subunit: CEW83_10280; glycolate dehydrogenase iron-sulfur subunit: CEW83_10275.
- Glycolate <=> Glyoxylate. Glycolate + NAD+ <=> Glyoxylate + NADH + H+ (R00717, EC 1.1.1.29). Catalysed by glycerate dehydrogenase: CEW83_02755, CEW83_05860.
- L-Glutamate => L-Glutamine. ATP + L-Glutamate + Ammonia <=> ADP + Orthophosphate + L-Glutamine (R00253, EC 6.3.1.2). Catalysed by glutamine synthetase: glnT (CEW83_16655).
- Hydroxypyruvate <=> 2-Hydroxy-3-oxopropanoate (R01394, EC 5.3.1.22). Catalysed by hydroxypyruvate isomerase: hyi (CEW83_01935).
- D-Glycerate <=> 2-Hydroxy-3-oxopropanoate. D-Glycerate + NAD+ <=> 2-Hydroxy-3-oxopropanoate + NADH + H+ (R01745, EC 1.1.1.60). Catalysed by 2-hydroxy-3-oxopropionate reductase: CEW83_11630, CEW83_11635.
- D-Glycerate <=> 2-Hydroxy-3-oxopropanoate. D-Glycerate + NADP+ <=> 2-Hydroxy-3-oxopropanoate + NADPH + H+ (R01747, EC 1.1.1.60). Catalysed by 2-hydroxy-3-oxopropionate reductase: CEW83_11630, CEW83_11635.
- D-Glycerate => 2-Phospho-D-glycerate. D-Glycerate + ATP <=> 2-Phospho-D-glycerate + ADP (R08572, EC 2.7.1.165). Catalysed by glycerate 2-kinase: CEW83_01925, CEW83_02750.
- Acetate => Acetyl-CoA. ATP + Acetate + CoA <=> AMP + Diphosphate + Acetyl-CoA (R00235, EC 6.2.1.1). Catalysed by acetyl-CoA synthetase: acs (CEW83_06560).
- (R,R)-Tartaric acid <=> Oxaloacetate. (R,R)-Tartaric acid <=> Oxaloacetate + H2O (R00339, EC 4.2.1.32). Catalysed by L(+)-tartrate dehydratase beta subunit: CEW83_15575.
- N-Formylderivatives => Formate. Formamide + H2O <=> Formate + Ammonia (R00524, EC 3.5.1.49). Catalysed by formamidase: CEW83_15695.
- N-Formylderivatives => Formate. 10-Formyltetrahydrofolate + H2O <=> Formate + Tetrahydrofolate (R00944, EC 3.5.1.10). Catalysed by formyltetrahydrofolate deformylase: purU (CEW83_16630), purU (CEW83_16740), purU (CEW83_17165).

Modules complete in this genome:
- Glyoxylate cycle (M00012)
- Glycine cleavage system (M00621)
